Organism: Olea europaea
Source: MapMan bin assignment (PLAZA 5.0)

Homogalacturonan (70):
Oeu000273.1, Oeu001363.1, Oeu002569.1, Oeu002902.1, Oeu004251.1, Oeu004768.1, Oeu004790.1, Oeu004791.1, Oeu004796.1, Oeu004798.1, Oeu005452.1, Oeu005806.1, Oeu006540.1, Oeu006543.1, Oeu006730.1, Oeu006733.1, Oeu006750.1, Oeu008563.1, Oeu010476.1, Oeu010851.1, Oeu011464.2, Oeu012130.1, Oeu012131.1, Oeu012303.1, Oeu013347.1,
Oeu015816.3, Oeu016733.1, Oeu018304.1, Oeu018578.1, Oeu019508.1, Oeu019979.1, Oeu021229.1, Oeu022369.1, Oeu022495.1, Oeu023216.1, Oeu023793.1, Oeu024645.1, Oeu028322.1, Oeu028533.1, Oeu034348.1, Oeu034649.1, Oeu037074.1, Oeu038051.1, Oeu039214.1, Oeu039216.1, Oeu039985.1, Oeu040566.1, Oeu040568.1, Oeu040725.1, Oeu041916.1,
Oeu042568.1, Oeu042720.1, Oeu043330.1, Oeu046669.1, Oeu047681.1, Oeu047772.1, Oeu048876.1, Oeu053422.1, Oeu053425.1, Oeu053999.1, Oeu055316.1, Oeu055323.2, Oeu057090.1, Oeu058610.1, Oeu059128.1, Oeu059129.1, Oeu059870.1, Oeu060606.1, Oeu062013.1, Oeu063587.1

Rhamnogalacturonan I (51):
Oeu052923.1, Oeu030321.1, Oeu042070.1, Oeu005765.1, Oeu005125.1, Oeu013507.2, Oeu028735.1, Oeu025528.1, Oeu047187.1, Oeu029790.1, Oeu016092.1, Oeu050981.1, Oeu004431.1, Oeu004495.1, Oeu061482.1, Oeu001045.1, Oeu060753.1, Oeu046225.1, Oeu050978.1, Oeu020943.1, Oeu061485.1, Oeu002507.1, Oeu007352.1, Oeu026746.1, Oeu025027.2,
Oeu015965.1, Oeu057228.1, Oeu061775.1, Oeu061484.1, Oeu062249.1, Oeu010196.1, Oeu011897.4, Oeu024910.1, Oeu011136.1, Oeu011886.1, Oeu050849.2, Oeu057381.1, Oeu007042.1, Oeu041612.3, Oeu042652.1, Oeu014947.1, Oeu031934.1, Oeu021072.3, Oeu051063.2, Oeu010002.1, Oeu019956.1, Oeu047188.1, Oeu062257.1, Oeu039846.1, Oeu056035.1,
Oeu013101.1

Rhamnogalacturonan II (7):
Oeu023635.1 Oeu005415.1 Oeu036414.1 Oeu026000.2 Oeu004916.1 Oeu010637.2 Oeu060549.1

Xylogalacturonan (6):
Oeu017006.1, Oeu000677.1, Oeu038881.1, Oeu045251.1, Oeu056855.1, Oeu039845.1

Modification and degradation (47):
Oeu046645.2, Oeu008141.1, Oeu000636.1, Oeu017347.1, Oeu061911.1, Oeu006566.1, Oeu047022.1, Oeu025404.1, Oeu033337.1, Oeu063281.1, Oeu024906.1, Oeu015070.1, Oeu023467.1, Oeu056057.1, Oeu050451.1, Oeu057609.1, Oeu045395.1, Oeu038288.1, Oeu018672.1, Oeu046925.1, Oeu059925.1, Oeu020387.1, Oeu057104.1, Oeu016057.1, Oeu008147.1,
Oeu020930.1, Oeu000822.2, Oeu060296.1, Oeu022331.1, Oeu032995.1, Oeu033868.1, Oeu040043.1, Oeu007137.1, Oeu045690.1, Oeu036149.2, Oeu023927.1, Oeu002748.1, Oeu018407.1, Oeu024686.1, Oeu003454.1, Oeu061579.1, Oeu038655.1, Oeu052634.1, Oeu054052.1, Oeu052806.1, Oeu045490.1, Oeu005041.1

MapMan bin: Cell wall organisation > pectin
Identifier: 21.3
Parent bin: Cell wall organisation
Child terms with annotated genes: Cell wall organisation > pectin > homogalacturonan (70); Cell wall organisation > pectin > rhamnogalacturonan I (51); Cell wall organisation > pectin > rhamnogalacturonan II (7); Cell wall organisation > pectin > xylogalacturonan (6); Cell wall organisation > pectin > modification and degradation (47)
